LPS core biosynthesis in Flavobacterium cupreum

Class: Bacterial outer membrane biogenesis. Proteins placed by automatic annotation (unreviewed entries).

Member: lipid IVA 3-deoxy-D-manno-octulosonic acid transferase (EC 2.4.99.12). Genes: D0817_15855 (A0A434A4I2)
  lipid IVA (E. coli) + CMP-3-deoxy-beta-D-manno-octulosonate = alpha-Kdo-(2->6)-lipid IVA (E. coli) + CMP + H(+) [RHEA:28066]
